L-valine biosynthesis in Streptomyces chartreusis NRRL 3882

Class: Amino-acid biosynthesis. Proteins placed by automatic annotation (unreviewed entries).

Sub-pathway: L-valine from pyruvate
Step 1 of 4: acetolactate synthase (EC 2.2.1.6). Genes: ilvB1 (SCNRRL3882_2323, A0A2N9B672), ilvH (SCNRRL3882_2322, A0A2N9B6A4)
  2 pyruvate + H(+) = (2S)-2-acetolactate + CO2 [RHEA:25249]
Step 2 of 4: ketol-acid reductoisomerase (NADP(+)) (EC 1.1.1.86); ketol-acid reductoisomerase [NAD(P)(+)] (EC 1.1.1.383). Genes: ilvC_1 (SCNRRL3882_2321, A0A2N9B690)
  (2R)-2,3-dihydroxy-3-methylbutanoate + NADP(+) = (2S)-2-acetolactate + NADPH + H(+) [RHEA:22068]
  (2R,3R)-2,3-dihydroxy-3-methylpentanoate + NADP(+) = (S)-2-ethyl-2-hydroxy-3-oxobutanoate + NADPH + H(+) [RHEA:13493]
Step 3 of 4: dihydroxy-acid dehydratase (EC 4.2.1.9). Genes: ilvD (SCNRRL3882_3464, A0A2N9B9G6)
  (2R,3R)-2,3-dihydroxy-3-methylpentanoate = (S)-3-methyl-2-oxopentanoate + H2O [RHEA:27694]
  (2R)-2,3-dihydroxy-3-methylbutanoate = 3-methyl-2-oxobutanoate + H2O [RHEA:24809]
Step 4 of 4: branched-chain-amino-acid transaminase (EC 2.6.1.42). Genes: ilvE_1 (SCNRRL3882_2305, A0A2N9B641)
  L-isoleucine + 2-oxoglutarate = (S)-3-methyl-2-oxopentanoate + L-glutamate [RHEA:24801]
  L-valine + 2-oxoglutarate = 3-methyl-2-oxobutanoate + L-glutamate [RHEA:24813]
  L-leucine + 2-oxoglutarate = 4-methyl-2-oxopentanoate + L-glutamate [RHEA:18321]

Not placed at a step:
Other members. Genes: ilvC_2 (SCNRRL3882_7260, A0A2N9BKC6)
